Organism: Actinokineospora iranica. Proteins placed by automatic annotation (unreviewed entries).

Member: phosphogluconate dehydratase (EC 4.2.1.12). Genes: edd (SAMN05216174_11642, A0A1G6WZU9)
  6-phospho-D-gluconate = 2-dehydro-3-deoxy-6-phospho-D-gluconate + H2O [RHEA:17277]

Pathway: Entner-Doudoroff pathway (carbohydrate metabolism) in Actinokineospora iranica.
